# A0A8I6A963
Organism: Rattus norvegicus (translated from human by orthology)
Evidence: text mining, prediction, high-throughput screens or automatic expansion of pathway diagrams; not curated as such by hand
Identifier: A0A8I6A963

Text-mined or predicted regulation:
- E2f4 regulates transcription of A0A8I6A963 [ARACNe-GTEx, HTRIdb, PAZAR, DoRothEA confidence D; PMID 17531812]
- Transcription factors without a cited paper, each regulates transcription of A0A8I6A963: Egr1 [ENCODE-proximal, PAZAR, DoRothEA confidence D]; Ets1, Tfap2c [PAZAR, DoRothEA confidence D]; Pax5 [ENCODE-proximal]